# Glycerolipid metabolism - Campylobacter blaseri
KEGG pathway cbla00561
Organism: Campylobacter blaseri (Prokaryotes > Bacteria > Campylobacterota > Campylobacter)
Projected from a reference pathway through KEGG orthologs, so not all of it need apply to this organism.
Class: Metabolism > Lipid metabolism

Reactions:
* 1-Acyl-sn-glycerol 3-phosphate => Phosphatidate. Phosphatidate + CoA <=> 1-Acyl-sn-glycerol 3-phosphate + Acyl-CoA (R02241, EC 2.3.1.51). Catalysed by 1-acyl-sn-glycerol-3-phosphate acyltransferase: plsC (CBLAS_1614).
* Acyl phosphate + sn-Glycerol 3-phosphate => 1-Acyl-sn-glycerol 3-phosphate. Acyl phosphate + sn-Glycerol 3-phosphate <=> 1-Acyl-sn-glycerol 3-phosphate + Orthophosphate (R12241, EC 2.3.1.275). Catalysed by acyl phosphate:glycerol-3-phosphate acyltransferase: plsY (CBLAS_0242).
* 1,2-Diacyl-sn-glycerol => Phosphatidate. ATP + 1,2-Diacyl-sn-glycerol <=> ADP + Phosphatidate (R02240, EC 2.7.1.107). Catalysed by diacylglycerol kinase (ATP): CBLAS_0106.
* D-Glyceraldehyde <=> D-Glycerate. D-Glyceraldehyde + NAD+ + H2O <=> D-Glycerate + NADH + H+ (R01752, EC 1.2.1.3). Catalysed by aldehyde dehydrogenase (NAD+): aldB (CBLAS_0428).
* D-Glycerate => 2-Phospho-D-glycerate. D-Glycerate + ATP <=> 2-Phospho-D-glycerate + ADP (R08572, EC 2.7.1.165). Catalysed by glycerate 2-kinase: garK (CBLAS_1645).
* Acyl-[acyl-carrier protein] => Acyl phosphate. Acyl-[acyl-carrier protein] + Orthophosphate <=> Acyl phosphate + Acyl-carrier protein (R12240, EC 2.3.1.274). Catalysed by phosphate acyltransferase: plsX (CBLAS_0235).
